A KEGG organism pathway
Organism: Megalodesulfovibrio gigas (Prokaryotes > Bacteria > Thermodesulfobacteriota > Megalodesulfovibrio)
Derived from the reference map by orthology, which does not show that the pathway is active here.

## Genes
- DGI_2813: putative preprotein translocase subunit SecY [K03076]
- DGI_1768: putative preprotein translocase subunit SecE [K03073]
- DGI_0331: putative preprotein translocase subunit SecG [K03075]
- DGI_2737: putative preprotein translocase subunit SecD [K03072]
- DGI_2736: putative protein-export membrane protein SecF [K03074]
- DGI_2738: putative preprotein translocase subunit YajC [K03210]
- DGI_2987: putative YidC/Oxa1 family membrane protein insertase [K03217]
- DGI_3107: putative preprotein translocase, SecA subunit [K03070; EC 7.4.2.8]
- DGI_3124: putative signal recognition particle protein [K03106; EC 3.6.5.4]
- DGI_0197: putative signal recognition particle-docking protein FtsY [K03110]
- DGI_3500: putative twin-arginine translocation protein, TatA/E family subunit [K03116]
- tatB (DGI_2197): putative twin-arginine translocation protein TatB [K03117]
- tatC (DGI_2196): putative Sec-independent protein translocase subunit TatC [K03118]
- DGI_1782: putative signal peptidase I [K03100; EC 3.4.21.89]
- DGI_2775: putative lipoprotein signal peptidase [K03101; EC 3.4.23.36]

This pathway is Protein export - Megalodesulfovibrio gigas.
KEGG pathway dgg03060
Class: Genetic Information Processing > Folding, sorting and degradation
